A KEGG organism pathway
Organism: Hydrogenobaculum sp. Y04AAS1 (Prokaryotes > Bacteria > Aquificota > Hydrogenobaculum)
Projected from a reference pathway through KEGG orthologs, so not all of it need apply to this organism.

[Reaction sequence 1 (genes listed for only part of it)]
Step 1: D-Glyceraldehyde 3-phosphate + Pyruvate <=> 1-Deoxy-D-xylulose 5-phosphate. Pyruvate + D-Glyceraldehyde 3-phosphate <=> 1-Deoxy-D-xylulose 5-phosphate + CO2 (R05636, EC 2.2.1.7). Catalysed by 1-deoxy-D-xylulose-5-phosphate synthase: HY04AAS1_1061.
Step 2: 1-Deoxy-D-xylulose 5-phosphate => 2-C-Methyl-D-erythritol 4-phosphate. 2-C-Methyl-D-erythritol 4-phosphate + NADP+ <=> 1-Deoxy-D-xylulose 5-phosphate + NADPH + H+ (R05688, EC 1.1.1.267). Catalysed by 1-deoxy-D-xylulose-5-phosphate reductoisomerase: HY04AAS1_0095.
Step 3: 2-C-Methyl-D-erythritol 4-phosphate => 4-(Cytidine 5'-diphospho)-2-C-methyl-D-erythritol. 2-C-Methyl-D-erythritol 4-phosphate + CTP <=> 4-(Cytidine 5'-diphospho)-2-C-methyl-D-erythritol + Diphosphate (R05633, EC 2.7.7.60). Catalysed by 2-C-methyl-D-erythritol 4-phosphate cytidylyltransferase: HY04AAS1_1287.
Step 4: 4-(Cytidine 5'-diphospho)-2-C-methyl-D-erythritol => 2-Phospho-4-(cytidine 5'-diphospho)-2-C-methyl-D-erythritol. 4-(Cytidine 5'-diphospho)-2-C-methyl-D-erythritol + ATP <=> 2-Phospho-4-(cytidine 5'-diphospho)-2-C-methyl-D-erythritol + ADP (R05634, EC 2.7.1.148). Catalysed by 4-diphosphocytidyl-2-C-methyl-D-erythritol kinase: HY04AAS1_1414.
Step 5: 2-Phospho-4-(cytidine 5'-diphospho)-2-C-methyl-D-erythritol => 2-C-Methyl-D-erythritol 2,4-cyclodiphosphate. 2-Phospho-4-(cytidine 5'-diphospho)-2-C-methyl-D-erythritol <=> 2-C-Methyl-D-erythritol 2,4-cyclodiphosphate + CMP (R05637, EC 4.6.1.12). Catalysed by 2-C-methyl-D-erythritol 2,4-cyclodiphosphate synthase: HY04AAS1_1161.
Step 6: 2-C-Methyl-D-erythritol 2,4-cyclodiphosphate => 1-Hydroxy-2-methyl-2-butenyl 4-diphosphate. 2-C-Methyl-D-erythritol 2,4-cyclodiphosphate + 2 Reduced ferredoxin <=> 1-Hydroxy-2-methyl-2-butenyl 4-diphosphate + H2O + 2 Oxidized ferredoxin (R08689, EC 1.17.7.1). Catalysed by (E)-4-hydroxy-3-methylbut-2-enyl-diphosphate synthase: HY04AAS1_1229. Alternatively: 1-Hydroxy-2-methyl-2-butenyl 4-diphosphate + H2O + Oxidized flavodoxin <=> 2-C-Methyl-D-erythritol 2,4-cyclodiphosphate + Reduced flavodoxin (R10859, EC 1.17.7.3). Catalysed by (E)-4-hydroxy-3-methylbut-2-enyl-diphosphate synthase: HY04AAS1_1229.
Step 7: 1-Hydroxy-2-methyl-2-butenyl 4-diphosphate => Isopentenyl diphosphate. 1-Hydroxy-2-methyl-2-butenyl 4-diphosphate + 2 Reduced ferredoxin + 2 H+ <=> Isopentenyl diphosphate + 2 Oxidized ferredoxin + H2O (R05884, EC 1.17.7.4). Catalysed by 4-hydroxy-3-methylbut-2-en-1-yl diphosphate reductase: HY04AAS1_1048.
Step 8: Isopentenyl diphosphate <=> Dimethylallyl diphosphate. Reaction R01123. No gene is listed for this step.

[Reaction sequence 2]
Step 1: Dimethylallyl diphosphate + Isopentenyl diphosphate => Geranyl diphosphate. Dimethylallyl diphosphate + Isopentenyl diphosphate <=> Diphosphate + Geranyl diphosphate (R01658, EC 2.5.1.1). Catalysed by geranylgeranyl diphosphate synthase, type II: HY04AAS1_1243.
Step 2: Geranyl diphosphate + Isopentenyl diphosphate => trans,trans-Farnesyl diphosphate. Geranyl diphosphate + Isopentenyl diphosphate <=> Diphosphate + trans,trans-Farnesyl diphosphate (R02003, EC 2.5.1.10). Catalysed by geranylgeranyl diphosphate synthase, type II: HY04AAS1_1243.
Step 3: trans,trans-Farnesyl diphosphate + Isopentenyl diphosphate => Geranylgeranyl diphosphate. trans,trans-Farnesyl diphosphate + Isopentenyl diphosphate <=> Diphosphate + Geranylgeranyl diphosphate (R02061, EC 2.5.1.29). Catalysed by geranylgeranyl diphosphate synthase, type II: HY04AAS1_1243.

[Further reactions]
  trans-Anhydromevalonate 5-phosphate => Isopentenyl phosphate. trans-Anhydromevalonate 5-phosphate <=> Isopentenyl phosphate + CO2 (R12895, EC 4.1.1.126). Catalysed by flavin prenyltransferase: HY04AAS1_1506.
  1-Hydroxy-2-methyl-2-butenyl 4-diphosphate => Dimethylallyl diphosphate. Dimethylallyl diphosphate + 2 Oxidized ferredoxin + H2O <=> 1-Hydroxy-2-methyl-2-butenyl 4-diphosphate + 2 Reduced ferredoxin + 2 H+ (R08210, EC 1.17.7.4). Catalysed by 4-hydroxy-3-methylbut-2-en-1-yl diphosphate reductase: HY04AAS1_1048.
  trans,trans-Farnesyl diphosphate => di-trans,poly-cis-Undecaprenyl diphosphate. trans,trans-Farnesyl diphosphate + 8 Isopentenyl diphosphate <=> di-trans,poly-cis-Undecaprenyl diphosphate + 8 Diphosphate (R06447, EC 2.5.1.31). Catalysed by undecaprenyl diphosphate synthase: HY04AAS1_1252.
  trans,trans-Farnesyl diphosphate => all-trans-Octaprenyl diphosphate. trans,trans-Farnesyl diphosphate + 5 Isopentenyl diphosphate <=> all-trans-Octaprenyl diphosphate + 5 Diphosphate (R09248, EC 2.5.1.90). Catalysed by octaprenyl-diphosphate synthase: HY04AAS1_0912.

[Compounds on the reference map, across all species]
Pyruvate; Acetyl-CoA; D-Glyceraldehyde 3-phosphate; Isopentenyl diphosphate; Dimethylallyl diphosphate; Acetoacetyl-CoA; Geranyl diphosphate; Geranylgeranyl diphosphate; (S)-3-Hydroxy-3-methylglutaryl-CoA; (R)-Mevalonate; trans,trans-Farnesyl diphosphate; (R)-5-Phosphomevalonate; (2E,6E)-Farnesol; (R)-5-Diphosphomevalonate; all-trans-Hexaprenyl diphosphate; cis-1,4-Polyisoprene; 2-trans,6-trans-Farnesal; all-trans-Nonaprenyl diphosphate; all-trans-Octaprenyl diphosphate; all-trans-Heptaprenyl diphosphate; Protein C-terminal S-farnesyl-L-cysteine; di-trans,poly-cis-Undecaprenyl diphosphate; Protein C-terminal S-farnesyl-L-cysteine methyl ester; Phytyl diphosphate; ditrans,polycis-Polyprenyl diphosphate; Polyprenol; 2-C-Methyl-D-erythritol 4-phosphate; 4-(Cytidine 5'-diphospho)-2-C-methyl-D-erythritol; 2-Phospho-4-(cytidine 5'-diphospho)-2-C-methyl-D-erythritol; 1-Deoxy-D-xylulose 5-phosphate; 2-C-Methyl-D-erythritol 2,4-cyclodiphosphate; 1-Hydroxy-2-methyl-2-butenyl 4-diphosphate; Isoprene; 2-cis,6-trans-Farnesyl diphosphate; all-trans-Decaprenyl diphosphate; trans,octacis-Decaprenyl diphosphate; Farnesylcysteine; 2-cis,6-cis-Farnesyl diphosphate; tritrans,heptacis-Undecaprenyl diphosphate; trans,polycis-Polyprenyl diphosphate; S-Farnesyl protein; trans,trans-Farnesyl phosphate; Isopentenyl phosphate; (R)-Mevalonate 3-phosphate; (R)-Mevalonate 3,5-bisphosphate; trans-Anhydromevalonate 5-phosphate

The pathway described above: Terpenoid backbone biosynthesis - Hydrogenobaculum sp. Y04AAS1
KEGG pathway hya00900
Class: Metabolism > Metabolism of terpenoids and polyketides

Terpenoids, also known as isoprenoids, are a large class of natural products consisting of isoprene (C5) units. There are two biosynthetic pathways, the mevalonate pathway and the non-mevalonate pathway or the MEP/DOXP pathway, for the terpenoid building blocks: isopentenyl diphosphate (IPP) and dimethylallyl diphosphate (DMAPP). The action of prenyltransferases then generates higher-order building blocks: geranyl diphosphate (GPP), farsenyl diphosphate (FPP), and geranylgeranyl diphosphate (GGPP), which are the precursors of monoterpenoids (C10), sesquiterpenoids (C15), and diterpenoids (C20), respectively. Condensation of these building blocks gives rise to the precursors of sterols (C30) and carotenoids (C40). The MEP/DOXP pathway is absent in higher animals and fungi, but in green plants the MEP/DOXP and mevalonate pathways co-exist in separate cellular compartments. The MEP/DOXP pathway, operating in the plastids, is responsible for the formation of essential oil monoterpenes and linalyl acetate, some sesquiterpenes, diterpenes, and carotenoids and phytol. The mevalonate pathway, operating in the cytosol, gives rise to triterpenes, sterols, and most sesquiterpenes.

[Related pathways]
  Glycolysis / Gluconeogenesis; Ubiquinone and other terpenoid-quinone biosynthesis; Cysteine and methionine metabolism
